Organism: Sequoiadendron giganteum
Source: MapMan bin assignment (PLAZA 5.0)

Genes assigned to this bin (1):
- SEGI_30019

MapMan bin: Protein translocation > nucleus > nucleocytoplasmic transport > nuclear pore complex (NPC) > nuclear basket > nucleoporin (NUP1/NUP136)
Identifier: 23.5.1.1.5.3
Parent bin: Protein translocation > nucleus > nucleocytoplasmic transport > nuclear pore complex (NPC) > nuclear basket
